Pyridoxal 5'-phosphate salvage in Piprites chloris

Class: Cofactor metabolism. Proteins placed by automatic annotation (unreviewed entries).

Sub-pathway: pyridoxal 5'-phosphate from pyridoxal
Step 1 of 1: pyridoxal kinase (EC 2.7.1.35). Genes: Pdxk (PIPCHL_R11540, A0A7L0J3T1)
  pyridoxal + ATP = pyridoxal 5'-phosphate + ADP + H(+) [RHEA:10224]
  pyridoxine + ATP = pyridoxine 5'-phosphate + ADP + H(+) [RHEA:25108]
  pyridoxamine + ATP = pyridoxamine 5'-phosphate + ADP + H(+) [RHEA:25104]

Not placed at a step:
Other members. Genes: Pnpo (PIPCHL_R14900, A0A7L0JJ94)
